Organism: Ectocarpus siliculosus. Proteins placed by automatic annotation (unreviewed entries).

Sub-pathway: alpha-D-mannose 1-phosphate from D-fructose 6-phosphate
Step 1 of 2: mannose-6-phosphate isomerase (EC 5.3.1.8). Genes: MPI4 (Esi_0120_0005, D7FIF1), MPI3 (Esi_0120_0009, D7FIF4), MPI1 (Esi_0195_0002, D7FPP3), MPI2 (Esi_0000_0207, D8LB30)
  D-mannose 6-phosphate = D-fructose 6-phosphate [RHEA:12356]
Step 2 of 2: phosphomannomutase (EC 5.4.2.8). Genes: Esi_0315_0030 (D7FWW3)
  alpha-D-mannose 1-phosphate = D-mannose 6-phosphate [RHEA:11140]

Not placed at a step:
Other members. Genes: MPI3 (Esi_0120_0010, D7FIF5)

Pathway: GDP-alpha-D-mannose biosynthesis (nucleotide-sugar biosynthesis) in Ectocarpus siliculosus.
